DTTP biosynthesis in Parapedobacter luteus

Class: Pyrimidine metabolism. Proteins placed by automatic annotation (unreviewed entries).

Member: thymidylate synthase (EC 2.1.1.45). Genes: thyA (SAMN05660226_03925, A0A1T5FE37)
  dUMP + (6R)-5,10-methylene-5,6,7,8-tetrahydrofolate = 7,8-dihydrofolate + dTMP [RHEA:12104]
